Organism: Rattus norvegicus (translated from human by orthology)

Regulation collected from pathway and interaction resources:
Grb2 (Growth factor receptor-bound protein 2) activates [this gene product] [DIP, DOMINO, ELM, HINT, HPRD, HuRI, InnateDB, IntAct, KEGG, Lit-BM-17, NetPath, SIGNOR, SPIKE, Wang; PMID 19523899, 10913131, 11314042, 10391903, 11027663, 11782427, 16253990, 19172738, 21706016, 33961781, 10068651, 11882361, 20936779, 25416956, 31515488, 32296183, 15143164, 19380743, 10973965, 15010462, 16371368, 9973481, 24737791, 16199887, 17145710]
A0A8I6GI01 activates (majority of sources) or inhibits [this gene product] [Cui2007, DEPOD, HINT, HPRD, InnateDB, IntAct, Lit-BM-17, NetPath, SIGNOR, SPIKE, SignaLink3, Wang; PMID 10068651, 11812650, 11334882, 15170389, 16253990, 19172738, 19909739, 11287610, 11027663, 11782427, 21636860, 10391903, 10871282, 12135708, 14982882, 15356145, 10973965, 11572860, 15010462, 18725415, 18950707, 9885561, 17145710, 23331499]
Zap70 activates [this gene product] [HPRD, HPRD-phos, Kinexus, NetPath, PhosphoPoint, PhosphoSite, SIGNOR, SPIKE, TCRcuration, Wang, iPTMnet, phosphoELM; PMID 11572860, 15170389, 11334882, 18644434, 23980151, 12640133, 23109003]
Src (Proto-oncogene tyrosine-protein kinase Src) activates [this gene product] [Cui2007, HPRD, Li2012, NetPath, PhosphoPoint, SPIKE, Wang, phosphoELM; PMID 10391903, 11640929, 9885561, 12464621]
A6J6S3 activates [this gene product] [HPRD, KEGG, Li2012, NetPath, PhosphoPoint, SPIKE, Wang; PMID 11895767, 16371368, 18950707]
Lat (Linker for activation of T-cells family member 1) acts on [this gene product] [HPRD, NetPath, SPIKE, TCRcuration, Wang; PMID 11572860, 12640133, 23109003]
Lyn (Tyrosine-protein kinase Lyn) activates [this gene product] [HPRD, NetPath, PhosphoPoint, SPIKE, Wang; PMID 11971018, 19171907, 18950707]
Mapk1 inhibits (majority of sources) or activates [this gene product] [HINT, HPRD, HPRD-phos, NetPath, PhosphoPoint, PhosphoSite, SIGNOR, SPIKE, Wang, iPTMnet, phosphoELM; PMID 14530346, 15356145, 12008033]
Mapk3 (Mitogen-activated protein kinase 3) inhibits (majority of sources) or activates [this gene product] [HINT, HPRD, HPRD-phos, NetPath, PhosphoNetworks, PhosphoPoint, PhosphoSite, SIGNOR, SPIKE, Wang, iPTMnet, phosphoELM; PMID 14530346, 15356145, 12008033]
Ptpn6 acts on [this gene product] [Cui2007, DEPOD, HPRD, NetPath, SPIKE, Wang; PMID 11812650, 11895767, 19171907]
Akt1 (RAC-alpha serine/threonine-protein kinase) inhibits [this gene product] [HINT, HPRD, HPRD-phos, InnateDB, Kinexus, PhosphoPoint, PhosphoSite, SIGNOR, iPTMnet, phosphoELM; PMID 11782427, 34941261]
E2f2 activates [this gene product] [ACSN, SPIKE; PMID 15574337, 18319725]
E2f3 activates [this gene product] [ACSN, SPIKE; PMID 15574337, 18319725]
Il6st activates [this gene product] [SignaLink3, Wang; PMID 10068651, 23331499]
Jak2 (Tyrosine-protein kinase JAK2) activates [this gene product] [HPRD, PhosphoSite, REACH, SIGNOR, Sparser, Wang, iPTMnet, phosphoELM; PMID 18644434, 21183952]
A6HIT8 activates [this gene product] [REACH, Wang; PMID 18644434]
A6KRD4 acts on [this gene product] [HPRD, NetPath, PhosphoPoint, SPIKE, Wang; PMID 12008033]
Il2 (Interleukin-2) acts on [this gene product] [RLIMS-P, Wang; PMID 27025927]
Lck activates [this gene product] [HPRD, PhosphoPoint, SPIKE, Wang; PMID 11572860]
Signalling regulators without a cited paper, each activates [this gene product]: A0A8I5Y6P1, Cd80, Cd86, Il6, Lmo4 [Wang]; A0A8I6GGY6, Camk2a, Cblb, Cited1, Elf3, Prkd1 [Cui2007, Wang]; Fyn [KEGG, Reactome, Wang]; Hck [KEGG, Wang, iPTMnet]; Slk [KEGG]
Signalling regulators without a cited paper, each acts on [this gene product]: Pdk1 [HPRD, PhosphoSite, phosphoELM]
Signalling regulators without a cited paper, each inhibits [this gene product]: Rhoa [Wang]
Foxp3 regulates transcription of [this gene product] [HTRIdb; PMID 20554955]
Binding partners, no direction known: A0A0G2JSI8 [Cui2007, Wang]; A0A0G2K0E4 [Cui2007, Wang]; A0A0G2KAX7 [Cui2007, Wang]; A0A8I5ZR44 [Cui2007, Wang]; A6HJ62 [Cui2007, Wang]; A6HL40 [Cui2007, Wang]; A6IK16 [Cui2007, Wang]; A6INR5 [Cui2007, Wang]; A6K4I9 [Cui2007, Wang]; A6KM34 [Cui2007, Wang]; Arf4 [Cui2007, Wang]; B7SCI8 [SPIKE, Wang; PMID 16873377]; Cav1 [Cui2007, Wang]; Crkl [HPRD, Lit-BM-17, NetPath, SPIKE, Wang; PMID 11334882, 10871282]; Egfr [HINT, IntAct, SPIKE; PMID 16253990, 19172738, 31585087, 17145710]; Eppk1 [Cui2007, Wang]; Errfi1 [Cui2007, Wang]; Grap2 [HINT, HPRD, HuRI, IntAct, SPIKE, Wang; PMID 12176364, 33961781, 11997510, 32296183, 12640133]; Inppl1 [Cui2007, Wang]; Kat7 [Cui2007, Wang]; Krt17 [Cui2007, Wang]; Krt8 [Cui2007, Wang]; Nck1 [Cui2007, Wang]; Pik3c2b [Cui2007, Wang]; Pitpna [Cui2007, Wang]; Plcg2 [HPRD, KEGG, NetPath; PMID 12135708, 17053833]; Plec [Cui2007, Wang]; Ppp3ca [NetPath, SPIKE; PMID 18586679]; Prkar1a [Cui2007, Wang]; Senp1 [Cui2007, Wang]
Binding partners, no direction known: Smad4 [Cui2007, Wang]; Snrpd2l [Cui2007, Wang]; Sufu [Cui2007, Wang]; Tnfrsf11a [HPRD, NetPath; PMID 15750601, 19171907]; Ube3a [Cui2007, Wang]; Vav1 [Cui2007, Wang]; Vav3 [Cui2007, Wang]; Ywhab [HINT, IntAct, Lit-BM-17, SPIKE; PMID 19172738, 33961781]; Zeb1 [Cui2007, Wang]; Zpr1 [Cui2007, Wang]

Target: A6I681
Identifier: A6I681